Organism: Marchantia polymorpha
Source: MapMan bin assignment (MapMan store resource 538)

Genes assigned to this bin (1):
- mapoly0009s0152

MapMan bin: Carbohydrate metabolism > oxidative pentose phosphate pathway > oxidative phase > 6-phosphogluconolactonase
Identifier: 3.9.1.2
Parent bin: Carbohydrate metabolism > oxidative pentose phosphate pathway > oxidative phase
